Pathway: Riboflavin metabolism - Apirhabdus apintestini
KEGG pathway aapt00740
Organism: Apirhabdus apintestini (Prokaryotes > Bacteria > Enterobacteria > Apirhabdus)
Genes are placed on KEGG's reference pathway by orthology. The organism may not use every step.
Only part of this genome's gene assignments is listed here.
Class: Metabolism > Metabolism of cofactors and vitamins

Reactions
- FMN => Riboflavin. FMN + H2O <=> Riboflavin + Orthophosphate (R00548, EC 3.1.3.2). Catalysed by acid phosphatase (class B): aphA (QNH14_00220).
- Prenol => Dimethylallyl phosphate. Prenol + ATP <=> Dimethylallyl phosphate + ADP (R12897, EC 2.7.1.-). Catalysed by hydroxyethylthiazole kinase: thiM (QNH14_06385).
